Organism: Cenchrus purpureus
Source: MapMan bin assignment (PLAZA 5.0)

Genes assigned to this bin (2):
- GWHGAORA010535
- GWHGAORA010501

MapMan bin: Protein translocation > chloroplast > inner envelope TIC translocation system > redox regulon complex > component Tic62
Identifier: 23.1.3.5.3
Parent bin: Protein translocation > chloroplast > inner envelope TIC translocation system > redox regulon complex
